XMP biosynthesis via de novo pathway in Parafrankia colletiae

Class: Purine metabolism. Proteins placed by automatic annotation (unreviewed entries).

Sub-pathway: XMP from IMP
Step 1 of 1: IMP dehydrogenase (EC 1.1.1.205). Genes: guaB (CC117_04040, A0A1S1QW12)
  IMP + NAD(+) + H2O = XMP + NADH + H(+) [RHEA:11708]
